EMBL GEMs Cyclobacterium halophilum IBRC M 10761: Inorganic Ion Transport and Metabolism
Organism: Cyclobacterium halophilum IBRC M 10761
29 reactions and 12 genes.
The model file names no subsystems; reactions are grouped by the subsystem or pathway that their identifiers have in BiGG, VMH, KEGG or MetaCyc, so a group may be only a fragment of its pathway.

reaction | equation | compartment | EC | gene rule | PMID
CAt6pp: Calcium / sodium antiporter (1:1) | Calcium [cytosol] + Sodium [periplasm] <-> Sodium [cytosol] + Calcium [periplasm] | several | - | WP_092177278.1 | -
CLt3_2pp: Chloride transport out via proton antiport (2:1) (periplasm) | H+ [cytosol] + 2 Chloride [periplasm] -> 2 Chloride [cytosol] + H+ [periplasm] | several | - | - | -
CU2tpp: Copper transport in via permease (no H+) | Cu2+ [periplasm] -> Cu2+ [cytosol] | several | - | WP_092177785.1 | -
FE3abcpp: Iron (III) transport via ABC system (periplasm to cytoplasm) | ATP [cytosol] + H2O [cytosol] + Fe3+ [periplasm] -> ADP [cytosol] + Fe3+ [cytosol] + H+ [cytosol] + Phosphate [cytosol] | several | 3.6.3.30 | WP_092170590.1 and WP_092170593.1 and WP_092170597.1 | -
FEENTERabcpp: Fe-enterobactin transport via ABC system (periplasm) | ATP [cytosol] + H2O [cytosol] + Fe-enterobactin [periplasm] -> ADP [cytosol] + Fe-enterobactin [cytosol] + H+ [cytosol] + Phosphate [cytosol] | several | 3.6.3.34 | - | -
FEENTERR1: Fe-enterobactin reduction (Fe(III)-unloading) | FADH2 + 2 Fe-enterobactin -> 2 Enterochelin + FAD + 2 Fe2+ + 2 H+ | cytosol | - | - | -
FE2t3pp: Iron (Fe+2) transport out via proton antiport (periplasm) | Fe2+ [cytosol] + H+ [periplasm] -> H+ [cytosol] + Fe2+ [periplasm] | several | - | WP_092176111.1 | -
FE2abcpp: Iron (II) transport via ABC system (periplasm) | ATP [cytosol] + H2O [cytosol] + Fe2+ [periplasm] -> ADP [cytosol] + Fe2+ [cytosol] + H+ [cytosol] + Phosphate [cytosol] | several | - | WP_092172408.1 | -
FE2tpp: Iron (+2) transport in via permease (no H+) | Fe2+ [periplasm] -> Fe2+ [cytosol] | several | - | WP_092177785.1 | -
FEENTERtex: Enterochelin transport (secretion periplasm) | Enterochelin [periplasm] + H+ [periplasm] -> H+ [cytosol] + Enterochelin [extracellular space] | several | - | WP_092168497.1 | -
NAt3pp: Sodium transport out via proton antiport (cytoplasm to periplasm) | Sodium [cytosol] + H+ [periplasm] -> H+ [cytosol] + Sodium [periplasm] | several | - | WP_092169849.1 | -
NH4tpp: Ammonia reversible transport (periplasm) | Ammonium [periplasm] <-> Ammonium [cytosol] | several | - | none (spontaneous) | -
NI2t3pp: Nickle (Ni+2) transport out via proton antiport (periplasm) | Nickel [cytosol] + H+ [periplasm] -> H+ [cytosol] + Nickel [periplasm] | several | - | WP_092176111.1 | -
NO3t7pp: Nitrate transport in via nitrite antiport (periplasm) | Nitrite [cytosol] + Nitrate [periplasm] -> Nitrate [cytosol] + Nitrite [periplasm] | several | - | - | -
SALCHS4FEabcpp: Salmochelin S4 Fe III transport via ABC system periplasm | ATP [cytosol] + H2O [cytosol] + Salmochelin-S4-Fe-III [periplasm] -> ADP [cytosol] + H+ [cytosol] + Phosphate [cytosol] + Salmochelin-S4-Fe-III [cytosol] | several | - | - | -
SALCHS4FER1: Salmochelin S4 Fe III reduction Fe III unloading | FADH2 + 2 Salmochelin-S4-Fe-III -> FAD + 2 Fe2+ + 2 H+ + 2 Salmochelin-S4 | cytosol | - | - | -
SALCHS4tex: Salmochelin S4 transport secretion periplasm | H+ [periplasm] + Salmochelin-S4 [periplasm] -> H+ [cytosol] + Salmochelin-S4 [extracellular space] | several | - | - | -
SO4t2pp: Sulfate transport in via proton symport (periplasm to cytoplasm) | H+ [periplasm] + Sulfate [periplasm] -> H+ [cytosol] + Sulfate [cytosol] | several | - | - | -
CD2t3pp: Cadmium (Cd+2) transport out via proton antiport (periplasm) | Cadmium [cytosol] + H+ [periplasm] -> H+ [cytosol] + Cadmium [periplasm] | several | - | WP_092176111.1 | -
CD2tpp: Cadmium (+2) transport in via permease (no H+) | Cadmium [periplasm] -> Cadmium [cytosol] | several | - | WP_092177785.1 | -
COBALT2t3pp: Cobalt (Co+2) transport out via proton antiport (periplasm) | Co2+ [cytosol] + H+ [periplasm] -> H+ [cytosol] + Co2+ [periplasm] | several | - | WP_092176111.1 | -
COBALT2tpp: Cobalt transport in via permease (no H+) | Co2+ [periplasm] -> Co2+ [cytosol] | several | - | WP_092177785.1 | -
Kt2pp: Potassium transport in via proton symport (periplasm) | H+ [periplasm] + Potassium [periplasm] -> H+ [cytosol] + Potassium [cytosol] | several | - | WP_092177502.1 | -
Kt3pp: Potassium transport out via proton antiport (periplasm) | Potassium [cytosol] + H+ [periplasm] -> H+ [cytosol] + Potassium [periplasm] | several | - | WP_092169849.1 or WP_092176743.1 | -
MN2t3pp: Manganese (Mn+2) transport out via proton antiport (periplasm) | Mn2+ [cytosol] + H+ [periplasm] -> H+ [cytosol] + Mn2+ [periplasm] | several | - | WP_092176111.1 | -
MN2tpp: Manganese transport in via permease (no H+) | Mn2+ [periplasm] -> Mn2+ [cytosol] | several | - | WP_092177785.1 | -
ZN2abcpp: Zinc (Zn+2) ABC transporter, efflux (periplasm) | ATP [cytosol] + H2O [cytosol] + Zinc [cytosol] -> ADP [cytosol] + H+ [cytosol] + Phosphate [cytosol] + Zinc [periplasm] | several | 3.6.3.5 | WP_092170429.1 | -
ZN2tpp: Zinc transport in via permease (no H+) | Zinc [periplasm] -> Zinc [cytosol] | several | - | WP_092177785.1 | -
ZN2t3pp: Zinc (Zn+2) transport out via proton antiport (periplasm) | Zinc [cytosol] + H+ [periplasm] -> H+ [cytosol] + Zinc [periplasm] | several | - | WP_092176111.1 | -

Genes: WP_092177278.1, WP_092176111.1, WP_092177785.1, WP_092172408.1, WP_092170590.1, WP_092170593.1, WP_092170597.1, WP_092168497.1, WP_092177502.1, WP_092169849.1, WP_092176743.1, WP_092170429.1